Metabolic network rhea_ENTFA of Enterococcus faecalis (strain ATCC 700802 / V583): one group of reactions.

- NADH oxidase (H2O-forming): 2 NADH + 2 H(+) + O2 <=> 2 NAD(+) + 2 H2O [generic compartment 1]. Genes: EF_1586

Group: Oxidoreductases: acting on NADH or NADPH (EC 1.6)
